# arrhythmogenic right ventricular dysplasia 13

Organism: Mus musculus
Source: Rat Genome Database disease ontology annotations
Evidence codes: ISO sequence orthology

An arrhythmogenic right ventricular dysplasia that has material basis in heterozygous mutation in the CTNNA3 gene on chromosome 10q21.

Genes annotated directly (1):
- Ctnna3 (catenin alpha 3): ISO from OMIM; ISO from ClinVar PMID:16199547

Identifier: DOID:0110084
Synonyms: arrhythmogenic right ventricular cardiomyopathy 13; ARVC13; ARVD13; familial arrhythmogenic right ventricular dysplasia 13
Parent terms: is a arrhythmogenic right ventricular cardiomyopathy; is a autosomal dominant disease
